IMP biosynthesis via de novo pathway in Trypanosoma rangeli

Class: Purine metabolism. Proteins placed by automatic annotation (unreviewed entries).

Sub-pathway: 5-amino-1-(5-phospho-D-ribosyl)imidazole-4-carboxamide from 5-amino-1-(5-phospho-D-ribosyl)imidazole-4-carboxylate
Step 2 of 2: adenylosuccinate lyase (EC 4.3.2.2). Genes: TraAM80_08702 (A0A3R7N1M2)
  N(6)-(1,2-dicarboxyethyl)-AMP = fumarate + AMP [RHEA:16853]
  (2S)-2-[5-amino-1-(5-phospho-beta-D-ribosyl)imidazole-4-carboxamido]succinate = 5-amino-1-(5-phospho-beta-D-ribosyl)imidazole-4-carboxamide + fumarate [RHEA:23920]
